Arginine biosynthesis - Delftia lacustris
KEGG pathway dla00220
Organism: Delftia lacustris (Prokaryotes > Bacteria > Betaproteobacteria > Delftia)
Genes are placed on KEGG's reference pathway by orthology. The organism may not use every step.
Class: Metabolism > Amino acid metabolism

## Ornithine biosynthesis, glutamate => ornithine (module M00028, complete in this genome)
Step 1: L-Glutamate => N-Acetyl-L-glutamate. Acetyl-CoA + L-Glutamate <=> CoA + N-Acetyl-L-glutamate (R00259, EC 2.3.1.1). Catalysed by glutamate N-acetyltransferase / amino-acid N-acetyltransferase: argJ (I6G47_28250); amino-acid N-acetyltransferase: argA (I6G47_01590); N-acetylglutamate synthase: I6G47_06585.
Step 2: N-Acetyl-L-glutamate => N-Acetyl-L-glutamate 5-phosphate. ATP + N-Acetyl-L-glutamate <=> ADP + N-Acetyl-L-glutamate 5-phosphate (R02649, EC 2.7.2.8). Catalysed by acetylglutamate kinase: argB (I6G47_17935).
Step 3: N-Acetyl-L-glutamate 5-phosphate => N-Acetyl-L-glutamate 5-semialdehyde. N-Acetyl-L-glutamate 5-semialdehyde + Orthophosphate + NADP+ <=> N-Acetyl-L-glutamate 5-phosphate + NADPH + H+ (R03443, EC 1.2.1.38). Catalysed by N-acetyl-gamma-glutamyl-phosphate reductase: argC (I6G47_02820), argC (I6G47_20275).
Step 4: N-Acetyl-L-glutamate 5-semialdehyde => N-Acetylornithine. N-Acetylornithine + 2-Oxoglutarate <=> N-Acetyl-L-glutamate 5-semialdehyde + L-Glutamate (R02283, EC 2.6.1.11). Catalysed by acetylornithine/N-succinyldiaminopimelate aminotransferase: I6G47_05585, I6G47_13640.
Step 5: N-Acetylornithine => L-Ornithine. N-Acetylornithine + H2O <=> Acetate + L-Ornithine (R00669, EC 3.5.1.16). Catalysed by acetylornithine deacetylase: argE (I6G47_16680), argE (I6G47_22895). Alternatively: N-Acetylornithine + L-Glutamate <=> L-Ornithine + N-Acetyl-L-glutamate (R02282, EC 2.3.1.35). Catalysed by glutamate N-acetyltransferase / amino-acid N-acetyltransferase: argJ.

## Arginine biosynthesis, ornithine => arginine (module M00844, complete in this genome)
Step 1: Carbamoyl phosphate + L-Ornithine => L-Citrulline. Carbamoyl phosphate + L-Ornithine <=> Orthophosphate + L-Citrulline (R01398, EC 2.1.3.3). Catalysed by ornithine carbamoyltransferase: argF (I6G47_13645).
Step 2: L-Citrulline + L-Aspartate => N-(L-Arginino)succinate. ATP + L-Citrulline + L-Aspartate <=> AMP + Diphosphate + N-(L-Arginino)succinate (R01954, EC 6.3.4.5). Catalysed by argininosuccinate synthase: argG (I6G47_00265).
Step 3: N-(L-Arginino)succinate => L-Arginine + Fumarate. N-(L-Arginino)succinate <=> Fumarate + L-Arginine (R01086, EC 4.3.2.1). Catalysed by argininosuccinate lyase: argH (I6G47_29330).

## Ornithine-ammonia cycle (module M00978, partly present)
Step 1: Ammonia => L-Glutamine. ATP + L-Glutamate + Ammonia <=> ADP + Orthophosphate + L-Glutamine (R00253, EC 6.3.1.2). Catalysed by glutamine synthetase: glnA (I6G47_31025).
Step 2: L-Glutamine => Carbamoyl phosphate. 2 ATP + L-Glutamine + HCO3- + H2O <=> 2 ADP + Orthophosphate + L-Glutamate + Carbamoyl phosphate (R00575, EC 6.3.5.5). Catalysed by carbamoyl-phosphate synthase large subunit: carB (I6G47_31420); carbamoyl-phosphate synthase small subunit: carA (I6G47_31415).
Step 3: Carbamoyl phosphate => L-Citrulline. Reaction R01398 (argF), as in step 1 of module M00844.
Step 4: L-Citrulline => N-(L-Arginino)succinate. Reaction R01954 (argG), as in step 2 of module M00844.
Step 5: N-(L-Arginino)succinate => L-Arginine. Reaction R01086 (argH), as in step 3 of module M00844.
Step 6: L-Arginine => CO2 + Ammonia. Reaction R13308. No gene is listed for this step.

## Further reactions
N-Acetyl-L-citrulline => L-Citrulline. N-Acetyl-L-citrulline + H2O <=> Acetate + L-Citrulline (R09107, EC 3.5.1.16). Catalysed by acetylornithine deacetylase: argE.
L-Arginine => L-Ornithine + Urea. L-Arginine + H2O <=> L-Ornithine + Urea (R00551, EC 3.5.3.1). Catalysed by arginase: rocF (I6G47_21260).
L-Glutamate <=> Ammonia. L-Glutamate + NAD+ + H2O <=> 2-Oxoglutarate + Ammonia + NADH + H+ (R00243, EC 1.4.1.3). Catalysed by glutamate dehydrogenase (NAD(P)+): I6G47_22765.
L-Glutamate <=> Ammonia. L-Glutamate + NADP+ + H2O <=> 2-Oxoglutarate + Ammonia + NADPH + H+ (R00248, EC 1.4.1.3, 1.4.1.4). Catalysed by glutamate dehydrogenase (NAD(P)+): I6G47_22765; glutamate dehydrogenase (NADP+): gdhA (I6G47_30325).
L-Glutamine => Ammonia. L-Glutamine + H2O <=> L-Glutamate + Ammonia (R00256, EC 3.5.1.38, 6.3.5.5). Catalysed by carbamoyl-phosphate synthase large subunit: carB; carbamoyl-phosphate synthase small subunit: carA; glutamin-(asparagin-)ase: I6G47_24845.
Urea <=> Urea-1-carboxylate. ATP + Urea + HCO3- <=> ADP + Orthophosphate + Urea-1-carboxylate (R00774, EC 6.3.4.6). Catalysed by urea/guanidine carboxylase: uca (I6G47_09350).
Urea-1-carboxylate => CO2. Urea-1-carboxylate + H2O <=> 2 CO2 + 2 Ammonia (R00005, EC 3.5.1.54). Catalysed by allophanate hydrolase: atzF (I6G47_09345).
Urea => Ammonia + HCO3-. Urea + 2 H2O <=> HCO3- + 2 Ammonia (R13420, EC 3.5.1.5). Catalysed by urease subunit alpha: ureC (I6G47_18640); urease subunit beta: I6G47_18635; urease subunit gamma: I6G47_18625.
2-Oxoglutarate => L-Glutamate. L-Alanine + 2-Oxoglutarate <=> Pyruvate + L-Glutamate (R00258, EC 2.6.1.2). Catalysed by alanine-synthesizing transaminase: I6G47_29920.
2-Oxoglutarate => L-Glutamate. L-Aspartate + 2-Oxoglutarate <=> Oxaloacetate + L-Glutamate (R00355, EC 2.6.1.1). Catalysed by aspartate aminotransferase: I6G47_26760.

## Modules complete in this genome
Ornithine biosynthesis, glutamate => ornithine (M00028)
Arginine biosynthesis, ornithine => arginine (M00844)
